# Lysine degradation - Virgibacillus salarius
KEGG pathway vss00310
Organism: Virgibacillus salarius (Prokaryotes > Bacteria > Bacilli > Virgibacillus)
Projected from a reference pathway through KEGG orthologs, so not all of it need apply to this organism.
Only part of this genome's gene assignments is listed here.
Class: Metabolism > Amino acid metabolism

Reactions:
  Crotonoyl-CoA => (S)-3-Hydroxybutanoyl-CoA. (S)-3-Hydroxybutanoyl-CoA <=> Crotonoyl-CoA + H2O (R03026, EC 4.2.1.17). Catalysed by enoyl-CoA hydratase: PD280_03565.
  [Dihydrolipoyllysine-residue succinyltransferase] S-glutaryldihydrolipoyllysine => Glutaryl-CoA. Glutaryl-CoA + Enzyme N6-(dihydrolipoyl)lysine <=> CoA + [Dihydrolipoyllysine-residue succinyltransferase] S-glutaryldihydrolipoyllysine (R02571, EC 2.3.1.61). Catalysed by 2-oxoglutarate dehydrogenase E2 component (dihydrolipoamide succinyltransferase): odhB (PD280_21285).
  Enzyme N6-(dihydrolipoyl)lysine => Enzyme N6-(lipoyl)lysine. Enzyme N6-(dihydrolipoyl)lysine + NAD+ <=> Enzyme N6-(lipoyl)lysine + NADH + H+ (R07618, EC 1.8.1.4). Catalysed by dihydrolipoyl dehydrogenase: PD280_04125, lpdA (PD280_17035).
  D-Lysine <=> 6-Amino-2-oxohexanoate. D-Lysine + 2-Oxo acid <=> 6-Amino-2-oxohexanoate + D-Amino acid (R02851, EC 2.6.1.21). Catalysed by D-alanine transaminase: dat (PD280_21625).
